L-cysteine biosynthesis in Amycolatopsis acidiphila

Class: Amino-acid biosynthesis. Proteins placed by automatic annotation (unreviewed entries).

Sub-pathway: L-cysteine from L-homocysteine and L-serine
Step 1 of 2: cystathionine beta-synthase (EC 4.2.1.22). Genes: FNH06_35970 (A0A557ZUA8)
  L-homocysteine + L-serine = L,L-cystathionine + H2O [RHEA:10112]
